A KEGG organism pathway
Organism: Oceanobacillus kimchii (Prokaryotes > Bacteria > Bacilli > Oceanobacillus)
Projected from a reference pathway through KEGG orthologs, so not all of it need apply to this organism.
Only part of this genome's gene assignments is listed here.

Interactions and regulation (reference wiring, genes placed by orthology)
- Key: -> activation, -| inhibition, => induced expression, =| repressed expression, --- binding, -+- dissociation, ..> indirect effect, -/- lost interaction, ... state change.
- Orthophosphate is linked to pstC (relation type not given)
- L-Glutamine is linked to ACN6MR_04780 [glnH] (relation type not given)
- Orthophosphoric monoester is linked to the complex of phnC + phnE (relation type not given)
- Spermidine/Putrescine is linked to ACN6MR_16290 [potB] (relation type not given)
- Betaine/Choline/L-Proline is linked to ACN6MR_18405 [proX] (relation type not given)
- Betaine/Choline/L-Proline is linked to ACN6MR_08420 [opuC] (relation type not given)
- Lactose/L-Arabinose is linked to ACN6MR_14595 [lacG] (relation type not given)
- Oligopeptide is linked to the complex of opp3C + ACN6MR_16670 [oppA] (relation type not given)
- Xylobiose is linked to ACN6MR_03340 [bxlE] (relation type not given)
- Coelichelin/Fe-enterobactin is linked to ACN6MR_00290 [fepD] (relation type not given)
- AI-2/D-Ribose/D-Xylose is linked to rbsB (relation type not given)

Genes
- ACN6MR_18405: glycine betaine ABC transporter substrate-binding protein [K02002]
- pstC (ACN6MR_16185): phosphate transport system permease protein [K02037]
- phnC (ACN6MR_02165): phosphonate transport system ATP-binding protein [K02041; EC 7.3.2.2]
- phnC (ACN6MR_04610): phosphonate transport system ATP-binding protein [K02041; EC 7.3.2.2]
- phnC (ACN6MR_14500): phosphonate transport system ATP-binding protein [K02041; EC 7.3.2.2]
- phnE (ACN6MR_04620): phosphonate ABC transporter, permease protein PhnE [K02042]
- ACN6MR_08420: ABC transporter permease/substrate-binding protein [K05845]
- rbsD (ACN6MR_13230): D-ribose pyranase [K06726; EC 5.4.99.62]
- ftsX (ACN6MR_12840): cell division transport system permease protein [K09811]
- ftsE (ACN6MR_12845): cell division transport system ATP-binding protein [K09812]
- ACN6MR_04780: glutamine ABC transporter substrate-binding protein [K10036]
- ACN6MR_14595: carbohydrate ABC transporter permease [K10190]
- rbsB (ACN6MR_13215): ribose transport system substrate-binding protein [K10439]
- chvE (ACN6MR_11125): putative multiple sugar transport system substrate-binding protein [K10546]
- mmsB (ACN6MR_11115): putative multiple sugar transport system permease protein [K10547]
- mmsA (ACN6MR_11120): putative multiple sugar transport system ATP-binding protein [K10548; EC 7.5.2.-]
- ACN6MR_16290: ABC transporter permease [K11071]
- ACN6MR_16670: peptide ABC transporter substrate-binding protein [K15580]
- opp3C (ACN6MR_16660): oligopeptide transport system permease protein [K15582]
- cydC (ACN6MR_04985): ATP-binding cassette, subfamily C, bacterial CydC [K16012]
- cydC (ACN6MR_20070): ATP-binding cassette, subfamily C, bacterial CydC [K16012]
- cydD (ACN6MR_04980): ATP-binding cassette, subfamily C, bacterial CydD [K16013]
- cydD (ACN6MR_20075): ATP-binding cassette, subfamily C, bacterial CydD [K16013]
- ACN6MR_03340: xylobiose transport system substrate-binding protein [K17326]
- ACN6MR_05260: ABC transporter ATP-binding protein [K18889]
- ACN6MR_00290: FecCD family ABC transporter permease [K23186]

This pathway is ABC transporters - Oceanobacillus kimchii.
KEGG pathway okm02010
Class: Environmental Information Processing > Membrane transport

The ATP-binding cassette (ABC) transporters form one of the largest known protein families, and are widespread in bacteria, archaea, and eukaryotes. They couple ATP hydrolysis to active transport of a wide variety of substrates such as ions, sugars, lipids, sterols, peptides, proteins, and drugs. The structure of a prokaryotic ABC transporter usually consists of three components; typically two integral membrane proteins each having six transmembrane segments, two peripheral proteins that bind and hydrolyze ATP, and a periplasmic (or lipoprotein) substrate-binding protein. Many of the genes for the three components form operons as in fact observed in many bacterial and archaeal genomes. On the other hand, in a typical eukaryotic ABC transporter, the membrane spanning protein and the ATP-binding protein are fused, forming a multi-domain protein with the membrane-spanning domain (MSD) and the nucleotide-binding domain (NBD).
